A KEGG organism pathway
Organism: Helicoverpa zea (corn earworm) (Eukaryotes > Animals > Insects > Lepidoptera)
Projected from a reference pathway through KEGG orthologs, so not all of it need apply to this organism.

Genes:
* RpII140 (124645544): DNA-directed RNA polymerase II subunit RPB2 [K03010; EC 2.7.7.6]
* RpII215 (124643710): DNA-directed RNA polymerase II subunit RPB1 [K03006; EC 2.7.7.6]
* RpII33 (124640002): DNA-directed RNA polymerase II subunit RPB3 [K03011]
* Rpb11 (124631265): DNA-directed RNA polymerase II subunit RPB11 [K03008]
* Polr2D (124637346): DNA-directed RNA polymerase II subunit Rpb4 [K03012]
* Rpb7 (124640013): DNA-directed RNA polymerase II subunit RPB7 [K03015]
* RpII15 (124639382): DNA-directed RNA polymerase II subunit RPB9 [K03017]
* Polr2M (124631236): uncharacterized protein LOC124631236 [K21987]
* RpIII128 (124630880): DNA-directed RNA polymerase III subunit RPC2 [K03021; EC 2.7.7.6]
* Polr3A (124640211): DNA-directed RNA polymerase III subunit RPC1 [K03018; EC 2.7.7.6]
* l(2)37Cg (124632322): probable DNA-directed RNA polymerases I and III subunit RPAC2 [K03020]
* Polr1C (124639952): DNA-directed RNA polymerases I and III subunit RPAC1 [K03027]
* Polr3C (124635478): DNA-directed RNA polymerase III subunit RPC3 [K03023]
* RpIIIC53 (124640727): DNA-directed RNA polymerase III subunit RPC4 isoform X1 [K03026]
* Polr3F (124640191): probable DNA-directed RNA polymerase III subunit RPC6 [K03025]
* Polr3G (124635180): DNA-directed RNA polymerase III subunit RPC7-like [K03024]
* Polr3H (124635005): DNA-directed RNA polymerase III subunit RPC8 [K03022]
* 124631204: DNA-directed RNA polymerase III subunit RPC9-like isoform X1 [K25304]
* Polr3K (124639681): DNA-directed RNA polymerase III subunit RPC10 [K03019]
* RpI135 (124641929): DNA-directed RNA polymerase I subunit RPA2 isoform X1 [K03002; EC 2.7.7.6]
* RpI1 (124637757): DNA-directed RNA polymerase I subunit RPA1 [K02999; EC 2.7.7.6]
* RpI12 (124645530): DNA-directed RNA polymerase I subunit RPA12 [K03000]
* Polr1F (124633459): DNA-directed RNA polymerase I subunit RPA43 [K03004]
* 124644681: uncharacterized protein LOC124644681 [K03005]
* Rpb5 (124638530): DNA-directed RNA polymerases I, II, and III subunit RPABC1 [K03013]
* RpII18 (124640589): DNA-directed RNA polymerases I, II, and III subunit RPABC2 [K03014]
* Rpb8 (124644038): DNA-directed RNA polymerases I, II, and III subunit RPABC3 [K03016]
* Rpb12 (124634397): DNA-directed RNA polymerases I, II, and III subunit RPABC4 [K03009]
* Rpb10 (124642594): DNA-directed RNA polymerases I, II, and III subunit RPABC5 [K03007]

This pathway is RNA polymerase - Helicoverpa zea (corn earworm).
KEGG pathway hze03020
Class: Genetic Information Processing > Transcription
